CMP-3-deoxy-D-manno-octulosonate biosynthesis in Aureibaculum algae

Class: Nucleotide-sugar biosynthesis. Proteins placed by automatic annotation (unreviewed entries).

Sub-pathway: CMP-3-deoxy-D-manno-octulosonate from 3-deoxy-D-manno-octulosonate and CTP
Step 1 of 1: 3-deoxy-manno-octulosonate cytidylyltransferase (EC 2.7.7.38). Genes: kdsB (FF125_04445, A0A5B7TLV2)
  3-deoxy-alpha-D-manno-oct-2-ulosonate + CTP = CMP-3-deoxy-beta-D-manno-octulosonate + diphosphate [RHEA:23448]
